Organism: Parasutterella muris. Proteins placed by automatic annotation (unreviewed entries).

Sub-pathway: glutaryl-CoA from L-lysine
Step 6 of 6: dihydrolipoyllysine-residue succinyltransferase (EC 2.3.1.61). Genes: odhB (E5987_01425, A0A6L6YEF0)
  N(6)-[(R)-dihydrolipoyl]-L-lysyl-[protein] + succinyl-CoA = N(6)-[(R)-S(8)-succinyldihydrolipoyl]-L-lysyl-[protein] + CoA [RHEA:15213]

Pathway: L-lysine degradation via saccharopine pathway (amino-acid degradation) in Parasutterella muris.
